DNA Replication

Organism: Plasmodium falciparum
Source: Reactome R-PFA-69306; GO: DNA-templated DNA replication (GO:0006261)

Inferred computationally, by protein orthology, from the curated human pathway; names of forms and residue numbers follow that pathway's proteins.

Evidence (PubMed): 1579437, 12045100, 8223461, 1536007, 10966477, 11257218

Sub-pathways:
- DNA Replication Pre-Initiation
- Synthesis of DNA

Participating genes (sub-pathways included) (66): C6KST3, FEN1, O77396, ORC1, PCNA1, PF14_0366, PF3D7_0205900, PF3D7_0218000, PF3D7_0219600, PF3D7_0308000, PF3D7_0312300, PF3D7_0319100, PF3D7_0320900, PF3D7_0411900, PF3D7_0413600, PF3D7_0503200, PF3D7_0527000, PF3D7_0610400, PF3D7_0617800, PF3D7_0629800, PF3D7_0630300, PF3D7_0705400, PF3D7_0910900, PF3D7_0912900, PF3D7_1008400, PF3D7_1017000, PF3D7_1017900, PF3D7_1030500, PF3D7_1105000, PF3D7_1111100, PF3D7_1129200, PF3D7_1130400, PF3D7_1211300, PF3D7_1211700, PF3D7_1211800, PF3D7_1234300, PF3D7_1241700, PF3D7_1248900, PF3D7_1304100, PF3D7_1306400, PF3D7_1308100, PF3D7_1311500, PF3D7_1313000, PF3D7_1317100, PF3D7_1333700, PF3D7_1355100, PF3D7_1367000, PF3D7_1368100, PF3D7_1402300, PF3D7_1414000, PF3D7_1417800, PF3D7_1463200, PF3D7_1463300, PF3D7_1466300, Q7K6A9, Q8I0U7, Q8I261, Q8I6T3, Q8IAR3, Q8IBI3, Q8ID50, Q8IDG2, Q8IDG3, Q8IJT1, Q8IK90, Q8IKC9